Target: Tmem158
Organism: Rattus norvegicus (translated from human by orthology)
Identifier: Q91XV7
Protein name: Transmembrane protein 158

Regulation collected from pathway and interaction resources:
1. A0A0G2JSI8 regulates transcription of Tmem158 [HTRIdb; PMID 20610535]
2. Ets1 induces transcription of Tmem158 [TRRUST, DoRothEA confidence D; PMID 11822868]